CTP biosynthesis via de novo pathway in Bremerella alba

Class: Pyrimidine metabolism. Proteins placed by automatic annotation (unreviewed entries).

Sub-pathway: UDP from UMP (UMPK route)
Step 1 of 1: UMP kinase (EC 2.7.4.22). Genes: pyrH (HOV93_15330, A0A7V8V3V1)
  UMP + ATP = UDP + ADP [RHEA:24400]

Sub-pathway: CTP from UDP
Step 2 of 2: CTP synthase (glutamine hydrolyzing) (EC 6.3.4.2). Genes: pyrG (HOV93_29210, A0A7V8V6P8)
  UTP + L-glutamine + ATP + H2O = CTP + L-glutamate + ADP + phosphate + 2 H(+) [RHEA:26426]
  L-glutamine + H2O = L-glutamate + NH4(+) [RHEA:15889]
  UTP + NH4(+) + ATP = CTP + ADP + phosphate + 2 H(+) [RHEA:16597]
